Organism: Sandarakinorhabdus fusca. Proteins placed by automatic annotation (unreviewed entries).

Member: ferredoxin:protochlorophyllide reductase (ATP-dependent) (EC 1.3.7.7). Genes: bchL (F3168_12795, A0A7C9GQZ8), bchN (F3168_12780, A0A7C9GR27), bchB (F3168_12785, A0A7C9GSU5)
  chlorophyllide a + oxidized 2[4Fe-4S]-[ferredoxin] + 2 ADP + 2 phosphate = protochlorophyllide a + reduced 2[4Fe-4S]-[ferredoxin] + 2 ATP + 2 H2O [RHEA:28202]
Member: magnesium-protoporphyrin IX monomethyl ester (oxidative) cyclase (EC 1.14.13.81). Genes: acsF (F3168_12830, A0A7C9KJ83)
  Mg-protoporphyrin IX 13-monomethyl ester + 3 NADPH + 3 O2 + 2 H(+) = 3,8-divinyl protochlorophyllide a + 3 NADP(+) + 5 H2O [RHEA:33235]

Pathway: bacteriochlorophyll biosynthesis (light-independent) (porphyrin-containing compound metabolism) in Sandarakinorhabdus fusca.
